# Peptidoglycan biosynthesis - Pseudomonas danubii JDS02PS016
KEGG pathway pdan00550
Organism: Pseudomonas danubii JDS02PS016
The steps and any description are KEGG's general ones. This genome's genes are matched to them by orthology.
Only part of this genome's gene assignments is listed here.
Class: Metabolism > Glycan biosynthesis and metabolism

Peptidoglycan is a macromolecule made of long aminosugar strands cross-linked by short peptides. It forms the cell wall in bacteria surrounding the cytoplasmic membrane. The glycan strands are typically comprised of repeating N-acetylglucosamine (GlcNAc) and N-acetylmuramic acid (MurNAc) disaccharides. Each MurNAc is linked to a peptide of three to five amino acid residues. Disaccharide subunits are first assembled on the cytoplasmic side of the bacterial membrane on a polyisoprenoid anchor (lipid I and II). Polymerization of disaccharide subunits by transglycosylases and cross-linking of glycan strands by transpeptidases occur on the other side of the membrane. Bacterial cell wall biosynthesis inhibitors form a major class of antibiotics.

## Reactions
* UDP-N-acetyl-alpha-D-glucosamine => UDP-N-acetyl-3-(1-carboxyvinyl)-D-glucosamine. Phosphoenolpyruvate + UDP-N-acetyl-alpha-D-glucosamine <=> UDP-N-acetyl-3-(1-carboxyvinyl)-D-glucosamine + Orthophosphate (R00660, EC 2.5.1.7). Catalysed by UDP-N-acetylglucosamine 1-carboxyvinyltransferase: murA (PFZ56_10430).
* D-Alanine <=> D-Alanyl-D-alanine. ATP + 2 D-Alanine <=> ADP + Orthophosphate + D-Alanyl-D-alanine (R01150, EC 6.3.2.4). Catalysed by D-alanine-D-alanine ligase: PFZ56_30005.

## Other genes on the map
* mrcB (PFZ56_00780): penicillin-binding protein 1B [K05365; EC 2.4.99.28, 3.4.16.4]
* mrdA (PFZ56_01750): penicillin-binding protein 2 [K05515; EC 3.4.16.4]
* mrdA (PFZ56_25925): penicillin-binding protein 2 [K05515; EC 3.4.16.4]
* rodA (PFZ56_01745): peptidoglycan glycosyltransferase [K05837; EC 2.4.99.28]
